EMBL GEMs Cyanobacterium aponinum PCC 10605: Terpenoid backbone biosynthesis
Organism: Cyanobacterium aponinum PCC 10605
3 reactions and 2 genes.
The model file names no subsystems; reactions are grouped by the subsystem or pathway that their identifiers have in BiGG, VMH, KEGG or MetaCyc, so a group may be only a fragment of its pathway.

1. 2C-methyl-D-erythritol 2,4 cyclodiphosphate dehydratase (MECDPDH_syn)
   2-C-methyl-D-erythritol 2,4-cyclodiphosphate + NADPH -> 1-hydroxy-2-methyl-2-(E)-butenyl 4-diphosphate + H2O + NADP+  (cytosol)
   Genes: WP_015219624.1

2. 1-hydroxy-2-methyl-2-(E)-butenyl 4-diphosphate reductase (dmpp) (DMPPS_syn), EC 1.17.1.2
   H+ + 1-hydroxy-2-methyl-2-(E)-butenyl 4-diphosphate + NADPH -> Dimethylallyl diphosphate + H2O + NADP+  (cytosol)
   Genes: WP_015220429.1

3. 1-hydroxy-2-methyl-2-(E)-butenyl 4-diphosphate reductase (ipdp) (IPDPS_syn), EC 1.17.1.2
   H+ + 1-hydroxy-2-methyl-2-(E)-butenyl 4-diphosphate + NADPH -> H2O + Isopentenyl diphosphate + NADP+  (cytosol)
   Genes: WP_015220429.1